Responses to stimuli: abiotic stimuli and stresses

Organism: Asparagus officinalis
Source: Plant Reactome R-AOF-8932729; GO: response to stimulus (GO:0050896)

Inferred computationally, by protein orthology, from the curated rice pathway; names of forms and residue numbers follow that pathway's proteins.

Child pathways:
- Response to cold temperature
- Response to phosphate deficiency
- Response to Drought
- Flowering under drought stress
- Response to heavy metals
- Response to salinity
- Gravitropism under normal or artificial gravity environments

Members (sub-pathways included) (77): A4U43_C01F31290, A4U43_C02F19170, A4U43_C03F12760, A4U43_C03F640, A4U43_C04F18230, A4U43_C04F21600, A4U43_C04F22250, A4U43_C05F2800, A4U43_C05F5510, A4U43_C06F3690, A4U43_C07F10410, A4U43_C07F12630, A4U43_C09F360, A4U43_C10F17640, A4U43_C10F18360, A4U43_C10F5130, A4U43_UnF10810, LOC109820888, LOC109821070, LOC109823106, LOC109825695, LOC109825838, LOC109826212, LOC109826711, LOC109827462, LOC109827578, LOC109827871, LOC109828708, LOC109828726, LOC109828847, LOC109828930, LOC109829136, LOC109829252, LOC109829575, LOC109830653, LOC109831524, LOC109831670, LOC109831775, LOC109831949, LOC109832259, LOC109832771, LOC109832883, LOC109833573, LOC109833869, LOC109834067, LOC109834193, LOC109834447, LOC109834467, LOC109834484, LOC109835659, LOC109836496, LOC109836672, LOC109839151, LOC109839525, LOC109839556, LOC109842820, LOC109843390, LOC109844247, LOC109844360, LOC109844363, LOC109845220, LOC109847193, LOC109847524, LOC109847823, LOC109848104, LOC109848328, LOC109848330, LOC109848456, LOC109848515, LOC109848547, LOC109848733, LOC109848800, LOC109848803, LOC109849385, LOC109850068, LOC109850297, LOC109850447
Oryza sativa Japonica Group genes: RBOHE, RBOHF